L-valine biosynthesis in Marinomonas rhizomae

Class: Amino-acid biosynthesis. Proteins placed by automatic annotation (unreviewed entries).

Sub-pathway: L-valine from pyruvate
Step 1 of 4: acetolactate synthase (EC 2.2.1.6). Genes: DFP80_109233 (A0A366J4H2), DFP80_109232 (A0A366J4T8)
  2 pyruvate + H(+) = (2S)-2-acetolactate + CO2 [RHEA:25249]
Step 2 of 4: ketol-acid reductoisomerase (NADP(+)) (EC 1.1.1.86); ketol-acid reductoisomerase [NAD(P)(+)] (EC 1.1.1.383). Genes: ilvC (DFP80_11336, A0A366IZM1)
  (2R)-2,3-dihydroxy-3-methylbutanoate + NADP(+) = (2S)-2-acetolactate + NADPH + H(+) [RHEA:22068]
  (2R,3R)-2,3-dihydroxy-3-methylpentanoate + NADP(+) = (S)-2-ethyl-2-hydroxy-3-oxobutanoate + NADPH + H(+) [RHEA:13493]
Step 3 of 4: dihydroxy-acid dehydratase (EC 4.2.1.9). Genes: ilvD (DFP80_11221, A0A366J1G1)
  (2R,3R)-2,3-dihydroxy-3-methylpentanoate = (S)-3-methyl-2-oxopentanoate + H2O [RHEA:27694]
  (2R)-2,3-dihydroxy-3-methylbutanoate = 3-methyl-2-oxobutanoate + H2O [RHEA:24809]
Step 4 of 4: branched-chain-amino-acid transaminase (EC 2.6.1.42). Genes: DFP80_101196 (A0A366JFF4)
  L-isoleucine + 2-oxoglutarate = (S)-3-methyl-2-oxopentanoate + L-glutamate [RHEA:24801]
  L-valine + 2-oxoglutarate = 3-methyl-2-oxobutanoate + L-glutamate [RHEA:24813]
  L-leucine + 2-oxoglutarate = 4-methyl-2-oxopentanoate + L-glutamate [RHEA:18321]
